Organism: Sphingobacterium zhuxiongii. Proteins placed by automatic annotation (unreviewed entries).

Sub-pathway: L-leucine from 3-methyl-2-oxobutanoate
Step 2 of 4: 3-isopropylmalate dehydratase (EC 4.2.1.33). Genes: leuD (GFH32_14855, A0A5Q0QE24), leuC (GFH32_14845, A0A5Q0QI12)
  (2R,3S)-3-isopropylmalate = (2S)-2-isopropylmalate [RHEA:32287]
Step 3 of 4: 3-isopropylmalate dehydrogenase (EC 1.1.1.85). Genes: leuB (GFH32_14865, A0A5Q0QDC3)
  (2R,3S)-3-isopropylmalate + NAD(+) = 4-methyl-2-oxopentanoate + CO2 + NADH [RHEA:32271]
Step 4 of 4: branched-chain-amino-acid transaminase (EC 2.6.1.42). Genes: GFH32_02625 (A0A5Q0Q7E2)
  L-leucine + 2-oxoglutarate = 4-methyl-2-oxopentanoate + L-glutamate [RHEA:18321]
  L-isoleucine + 2-oxoglutarate = (S)-3-methyl-2-oxopentanoate + L-glutamate [RHEA:24801]
  L-valine + 2-oxoglutarate = 3-methyl-2-oxobutanoate + L-glutamate [RHEA:24813]
Step 4 of 4: branched-chain-amino-acid transaminase (EC 2.6.1.42). Genes: ilvE (GFH32_14815, A0A5Q0QDB1)
  L-leucine + 2-oxoglutarate = 4-methyl-2-oxopentanoate + L-glutamate [RHEA:18321]
  L-valine + 2-oxoglutarate = 3-methyl-2-oxobutanoate + L-glutamate [RHEA:24813]
  L-isoleucine + 2-oxoglutarate = (S)-3-methyl-2-oxopentanoate + L-glutamate [RHEA:24801]

Pathway: L-leucine biosynthesis (amino-acid biosynthesis) in Sphingobacterium zhuxiongii.
